A KEGG organism pathway
Organism: Nordella sp. HKS 07 (Prokaryotes > Bacteria > Alphaproteobacteria > Nordella)
Genes are placed on KEGG's reference pathway by orthology. The organism may not use every step.

[Genes]
  secA (G5V57_04910): preprotein translocase subunit SecA [K03070; EC 7.4.2.8]
  secB (G5V57_11035): preprotein translocase subunit SecB [K03071]
  secE (G5V57_29605): preprotein translocase subunit SecE [K03073]
  secF (G5V57_28235): preprotein translocase subunit SecF [K03074]
  secG (G5V57_27445): preprotein translocase subunit SecG [K03075]
  secY (G5V57_29415): preprotein translocase subunit SecY [K03076]
  ffh (G5V57_07700): signal recognition particle protein [K03106; EC 3.6.5.4]
  ftsY (G5V57_07735): fused signal recognition particle receptor [K03110]
  tatB (G5V57_28055): sec-independent protein translocase protein TatB [K03117]
  tatC (G5V57_28060): sec-independent protein translocase protein TatC [K03118]
  yajC (G5V57_28225): preprotein translocase subunit YajC [K03210]
  yidC (G5V57_18370): YidC/Oxa1 family membrane protein insertase [K03217]
  secD (G5V57_28230): SecD/SecF fusion protein [K12257]

Name of this pathway: Bacterial secretion system - Nordella sp. HKS 07
KEGG pathway noh03070
Class: Environmental Information Processing > Membrane transport
